Carbapenem biosynthesis - Aestuarium zhoushanense
KEGG pathway rbz00332
Organism: Aestuarium zhoushanense (Prokaryotes > Bacteria > Alphaproteobacteria > Aestuarium)
Derived from the reference map by orthology, which does not show that the pathway is active here.
Class: Metabolism > Biosynthesis of other secondary metabolites

Carbapenems are broad-spectrum beta-lactam antibiotics, which are often considered as the antibiotics of last resort. A naturally occurring carbapenem, thienamycin, was first discovered in Streptomyces cattleya. This diagram shows how a simple carbapenem, carbapenem-3-carboxylate, is synthesized from malonyl-CoA and pyrroline-5-carboxylate. For structurally complex carbapenems, such as thienamycin, olivanic acid, epi-thienamycin and carbapenems of the OA-6129 group, uncertainty remains about the mechanism and timing for the inversion of the C-5 carbapenam bridgehead, the desaturation of the C-2/C-3 bond and the attachment of the C-2 and C-6 side chains.

## Reactions
  L-Glutamate => L-Glutamyl 5-phosphate. ATP + L-Glutamate <=> ADP + L-Glutamyl 5-phosphate (R00239, EC 2.7.2.11). Catalysed by glutamate 5-kinase: B9057_06745.
  L-Glutamyl 5-phosphate => L-Glutamate 5-semialdehyde. L-Glutamate 5-semialdehyde + Orthophosphate + NADP+ <=> L-Glutamyl 5-phosphate + NADPH + H+ (R03313, EC 1.2.1.41). Catalysed by glutamate-5-semialdehyde dehydrogenase: B9057_06750.
